Type X secretion system in Bosea vaviloviae Vaf18

Genome GCF_001741865.1 (Alphaproteobacteria); 1 of 6 orthologous groups present.

- ZliS, Type X secretion system component, combines lysozyme-like N-acetylmuramidase GH108 and peptidoglycan hydrolase domains (COG3926): BHK69_RS15505 (WP_069690884.1, 281 aa)
Not found in this genome: ChiW (COG6077), ChiX (COG6078), ChiY (COG6079), ChiZ (COG6080), LydA (COG6081)
